Organism: Schrenkiella parvula
Source: MapMan bin assignment (PLAZA 5.0)

Genes assigned to this bin (1):
- Sp3g18080

MapMan bin: Cytoskeleton organisation > actin and tubulin folding > CCT chaperonin folding complex > subunit alpha (CCT1)
Identifier: 20.3.1.1
Parent bin: Cytoskeleton organisation > actin and tubulin folding > CCT chaperonin folding complex
